# Pantothenate and CoA biosynthesis - Bergeyella cardium
KEGG pathway bcad00770
Organism: Bergeyella cardium (Prokaryotes > Bacteria > Bacteroidota > Bergeyella)
The steps and any description are KEGG's general ones. This genome's genes are matched to them by orthology.
Class: Metabolism > Metabolism of cofactors and vitamins

Coenzyme A biosynthesis, pantothenate => CoA (module M00120, complete in this genome)
Step 1: Pantothenate => D-4'-Phosphopantothenate. ATP + Pantothenate <=> ADP + D-4'-Phosphopantothenate (R03018, EC 2.7.1.33). Catalysed by type III pantothenate kinase: DBX24_01480.
Step 2: D-4'-Phosphopantothenate => (R)-4'-Phosphopantothenoyl-L-cysteine. CTP + D-4'-Phosphopantothenate + L-Cysteine <=> CMP + Diphosphate + (R)-4'-Phosphopantothenoyl-L-cysteine (R04231, EC 6.3.2.5). Catalysed by phosphopantothenoylcysteine decarboxylase / phosphopantothenate---cysteine ligase: coaBC (DBX24_02970).
Step 3: (R)-4'-Phosphopantothenoyl-L-cysteine => Pantetheine 4'-phosphate. (R)-4'-Phosphopantothenoyl-L-cysteine <=> Pantetheine 4'-phosphate + CO2 (R03269, EC 4.1.1.36). Catalysed by phosphopantothenoylcysteine decarboxylase / phosphopantothenate---cysteine ligase: coaBC.
Step 4: Pantetheine 4'-phosphate <=> Dephospho-CoA. ATP + Pantetheine 4'-phosphate <=> Diphosphate + Dephospho-CoA (R03035, EC 2.7.7.3). Catalysed by pantetheine-phosphate adenylyltransferase: coaD (DBX24_07855).
Step 5: Dephospho-CoA => CoA. ATP + Dephospho-CoA <=> ADP + CoA (R00130, EC 2.7.1.24). Catalysed by dephospho-CoA kinase: DBX24_04495.

Pantothenate biosynthesis, valine/L-aspartate => pantothenate (module M00119, partly present)
Step 1: L-Valine <=> 3-Methyl-2-oxobutanoic acid. L-Valine + 2-Oxoglutarate <=> 3-Methyl-2-oxobutanoic acid + L-Glutamate (R01214, EC 2.6.1.42). Catalysed by branched-chain amino acid aminotransferase: DBX24_07945.
Step 2: 3-Methyl-2-oxobutanoic acid => 2-Dehydropantoate. 5,10-Methylenetetrahydrofolate + 3-Methyl-2-oxobutanoic acid + H2O <=> Tetrahydrofolate + 2-Dehydropantoate (R01226, EC 2.1.2.11). Catalysed by 3-methyl-2-oxobutanoate hydroxymethyltransferase: panB (DBX24_03950).
Step 3: 2-Dehydropantoate <=> (R)-Pantoate. Reaction R02472. No gene is listed for this step.
Step 4: New starting compound: L-Aspartate => beta-Alanine. L-Aspartate <=> beta-Alanine + CO2 (R00489, EC 4.1.1.11). Catalysed by aspartate 1-decarboxylase: DBX24_00215.
Step 5: (R)-Pantoate + beta-Alanine => Pantothenate. ATP + (R)-Pantoate + beta-Alanine <=> AMP + Diphosphate + Pantothenate (R02473, EC 6.3.2.1). Catalysed by pantoate--beta-alanine ligase: DBX24_01045.

Further reactions
* Acyl-carrier protein => Pantetheine 4'-phosphate + Apo-[acyl-carrier protein]. Acyl-carrier protein + H2O <=> Pantetheine 4'-phosphate + Apo-[acyl-carrier protein] (R01623, EC 3.1.4.14). Catalysed by acyl carrier protein phosphodiesterase: DBX24_08695.
* Pantetheine => Pantetheine 4'-phosphate. ATP + Pantetheine <=> ADP + Pantetheine 4'-phosphate (R02971, EC 2.7.1.33). Catalysed by type III pantothenate kinase: DBX24_01480.
* N-((R)-Pantothenoyl)-L-cysteine => (R)-4'-Phosphopantothenoyl-L-cysteine. ATP + N-((R)-Pantothenoyl)-L-cysteine <=> ADP + (R)-4'-Phosphopantothenoyl-L-cysteine (R04391, EC 2.7.1.33). Catalysed by type III pantothenate kinase: DBX24_01480.

Compounds on the reference map, across all species
CoA; Pyruvate; L-Aspartate; Adenosine 3',5'-bisphosphate; L-Cysteine; beta-Alanine; Uracil; 3-Methyl-2-oxobutanoic acid; L-Valine; Acyl-carrier protein; 5,6-Dihydrouracil; (R)-Pantoate; Spermine; Pantetheine; Pantothenate; Dephospho-CoA; 2-Dehydropantoate; (R)-4-Dehydropantoate; (R)-3,3-Dimethylmalate; Pantetheine 4'-phosphate; 3-Ureidopropionate; D-4'-Phosphopantothenate; Apo-[acyl-carrier protein]; N-((R)-Pantothenoyl)-L-cysteine; (R)-2,3-Dihydroxy-3-methylbutanoate; (R)-4'-Phosphopantothenoyl-L-cysteine; 3-Aminopropanal; Pantothenol; (S)-2-Acetolactate; (R)-4-Phosphopantoate

Modules complete in this genome
* Coenzyme A biosynthesis, pantothenate => CoA (M00120)

Related pathways
* Glycolysis / Gluconeogenesis; Pyrimidine metabolism; Alanine, aspartate and glutamate metabolism; Cysteine and methionine metabolism; Arginine and proline metabolism; beta-Alanine metabolism; Propanoate metabolism
